UMP biosynthesis via salvage pathway in Vagococcus silagei

Class: Pyrimidine metabolism. Proteins placed by automatic annotation (unreviewed entries).

Sub-pathway: UMP from uracil
Step 1 of 1: uracil phosphoribosyltransferase (EC 2.4.2.9). Genes: upp (ESZ54_08690, A0A4S3B4X6)
  UMP + diphosphate = 5-phospho-alpha-D-ribose 1-diphosphate + uracil [RHEA:13017]

Sub-pathway: UMP from uridine
Step 1 of 1: uridine/cytidine kinase (EC 2.7.1.48). Genes: udk (ESZ54_00020, A0A4S3B8P2)
  uridine + ATP = UMP + ADP + H(+) [RHEA:16825]
  cytidine + ATP = CMP + ADP + H(+) [RHEA:24674]
